Organism: Danio rerio

Receptors in cell-cell communication lists:
bdkrb2: listed by ConnectomeDB2025; inferred from the human pair; PMID 10748135

Ligand: ace